Organism: Anthoceros agrestis
Source: MapMan bin assignment (PLAZA 5.0)

NatA N-terminal acetylase complex (2):
AagrBONN_evm.TU.Sc2ySwM_228.5803, AagrBONN_evm.TU.Sc2ySwM_368.2201

NatB N-terminal acetylase complex (3):
AagrBONN_evm.TU.Sc2ySwM_228.2719, AagrBONN_evm.TU.Sc2ySwM_368.1507, AagrBONN_evm.TU.Sc2ySwM_228.3164

NatC N-terminal acetylase complex (2):
AagrBONN_evm.TU.Sc2ySwM_344.2372, AagrBONN_evm.TU.Sc2ySwM_369.240

N-terminal acetylase (1):
AagrBONN_evm.TU.Sc2ySwM_228.1246

N-terminal acetylase (1):
AagrBONN_evm.TU.Sc2ySwM_228.5405

N-terminal acetylase (1):
AagrBONN_evm.TU.Sc2ySwM_117.96

MapMan bin: Protein modification > acetylation
Identifier: 18.2
Parent bin: Protein modification
Child terms with annotated genes: Protein modification > acetylation > NatA N-terminal acetylase complex (2); Protein modification > acetylation > NatB N-terminal acetylase complex (3); Protein modification > acetylation > NatC N-terminal acetylase complex (2); Protein modification > acetylation > N-terminal acetylase (NatD) (1); Protein modification > acetylation > N-terminal acetylase (NatE) (1); Protein modification > acetylation > N-terminal acetylase (NAA70) (1)
